Arginine biosynthesis - Anatilimnocola aquadivae NA78
KEGG pathway aaqd00220
Organism: Anatilimnocola aquadivae NA78
The steps and any description are KEGG's general ones. This genome's genes are matched to them by orthology.
Only part of this genome's gene assignments is listed here.
Class: Metabolism > Amino acid metabolism

## Reactions
* N-Acetyl-L-glutamate => N-Acetyl-L-glutamate 5-phosphate. ATP + N-Acetyl-L-glutamate <=> ADP + N-Acetyl-L-glutamate 5-phosphate (R02649, EC 2.7.2.8). Catalysed by acetylglutamate kinase: argB (NA78x_003606).
* N-Acetyl-L-glutamate 5-phosphate => N-Acetyl-L-glutamate 5-semialdehyde. N-Acetyl-L-glutamate 5-semialdehyde + Orthophosphate + NADP+ <=> N-Acetyl-L-glutamate 5-phosphate + NADPH + H+ (R03443, EC 1.2.1.38). Catalysed by N-acetyl-gamma-glutamyl-phosphate reductase: argC (NA78x_000863).
